One subsystem of EMBL GEMs Ruegeria marina CGMCC 1 9108, a genome-scale metabolic model of Ruegeria marina CGMCC 1 9108: 113 reactions and 95 genes.
The model file names no subsystems; reactions are grouped by the subsystem or pathway that their identifiers have in BiGG, VMH, KEGG or MetaCyc, so a group may be only a fragment of its pathway.

- 2-Acyl-sn-glycero-3-phosphoethanolamine (n-C12:0) [periplasm] → 2-Acyl-sn-glycero-3-phosphoethanolamine (n-C12:0) [cytosol]. 2-Acyl-sn-glycero-3-phosphoethanolamine (n-C12:0) transporter via facilitated diffusion (periplasm), no gene assigned.
- 2-Acyl-sn-glycero-3-phosphoethanolamine (n-C14:0) [periplasm] → 2-Acyl-sn-glycero-3-phosphoethanolamine (n-C14:0) [cytosol]. 2-Acyl-sn-glycero-3-phosphoethanolamine (n-C14:0) transporter via facilitated diffusion (periplasm), no gene assigned.
- 2-Acyl-sn-glycero-3-phosphoethanolamine (n-C14:1) [periplasm] → 2-Acyl-sn-glycero-3-phosphoethanolamine (n-C14:1) [cytosol]. 2-Acyl-sn-glycero-3-phosphoethanolamine (n-C14:1) transporter via facilitated diffusion (periplasm), no gene assigned.
- 2-Acyl-sn-glycero-3-phosphoethanolamine (n-C16:0) [periplasm] → 2-Acyl-sn-glycero-3-phosphoethanolamine (n-C16:0) [cytosol]. 2-Acyl-sn-glycero-3-phosphoethanolamine (n-C16:0) transporter via facilitated diffusion (periplasm), no gene assigned.
- 2-Acyl-sn-glycero-3-phosphoethanolamine (n-C16:1) [periplasm] → 2-Acyl-sn-glycero-3-phosphoethanolamine (n-C16:1) [cytosol]. 2-Acyl-sn-glycero-3-phosphoethanolamine (n-C16:1) transporter via facilitated diffusion (periplasm), no gene assigned.
- 2-Acyl-sn-glycero-3-phosphoethanolamine (n-C18:0) [periplasm] → 2-Acyl-sn-glycero-3-phosphoethanolamine (n-C18:0) [cytosol]. 2-Acyl-sn-glycero-3-phosphoethanolamine (n-C18:0) transporter via facilitated diffusion (periplasm), no gene assigned.
- 2-Acyl-sn-glycero-3-phosphoethanolamine (n-C18:1) [periplasm] → 2-Acyl-sn-glycero-3-phosphoethanolamine (n-C18:1) [cytosol]. 2-Acyl-sn-glycero-3-phosphoethanolamine (n-C18:1) transporter via facilitated diffusion (periplasm), no gene assigned.
- 2-Acyl-sn-glycero-3-phosphoglycerol (n-C14:1) [periplasm] → 2-Acyl-sn-glycero-3-phosphoglycerol (n-C14:1) [cytosol]. 2-Acyl-sn-glycero-3-phosphoglycerol (n-C14:1) transporter via facilitated diffusion (periplasm), no gene assigned.
- H+ [periplasm] + 2-Dehydro-D-gluconate [periplasm] → H+ [cytosol] + 2-Dehydro-D-gluconate [cytosol]. 2DHGLCNkt tpp, no gene assigned.
- H+ [periplasm] + 3,4-Dihydroxybenzoate [periplasm] ⇌ H+ [cytosol] + 3,4-Dihydroxybenzoate [cytosol]. 3,4DHBZ1t LPAREN pp RPAREN, encoded by WP_093034531.1.
- H+ [periplasm] + 3-Methylbutanoic acid [periplasm] → H+ [cytosol] + 3-Methylbutanoic acid [cytosol]. H+/Isovalerate symport (periplasm), encoded by WP_093029444.1.
- Sodium [periplasm] + 3-Methylbutanoic acid [periplasm] → Sodium [cytosol] + 3-Methylbutanoic acid [cytosol]. Na+/Isovalerate symport (periplasm), encoded by WP_093029444.1.
- H+ [periplasm] + 3-Oxoadipate [periplasm] ⇌ H+ [cytosol] + 3-Oxoadipate [cytosol]. 3OXOADPt LPAREN pp RPAREN, no gene assigned.
- H+ [periplasm] + 4-Hydroxybenzaldehyde [periplasm] → H+ [cytosol] + 4-Hydroxybenzaldehyde [cytosol]. 4-hydroxybenzoaldehyde transport in via proton symport  (periplasm), no gene assigned.
- H+ [periplasm] + 4-Hydroxyphenylacetate [periplasm] → H+ [cytosol] + 4-Hydroxyphenylacetate [cytosol]. 4 hydroxyphenylacetate transport in via proton symport periplasm, encoded by WP_093030370.1.
- Acetaldehyde [periplasm] ⇌ Acetaldehyde [cytosol]. Acetaldehyde reversible transport (periplasm), spontaneous (no gene).
- Acetate [periplasm] + H+ [periplasm] ⇌ Acetate [cytosol] + H+ [cytosol]. Acetate reversible transport via proton symport (periplasm), encoded by WP_093029444.1.
- Acetate [periplasm] + Sodium [periplasm] ⇌ Acetate [cytosol] + Sodium [cytosol]. Na+/Acetate symport (periplasm), encoded by WP_093029444.1.
- ATP [cytosol] + H2O [cytosol] + D-Alanyl-D-alanine [periplasm] → ADP [cytosol] + D-Alanyl-D-alanine [cytosol] + H+ [cytosol] + Phosphate [cytosol]. D-alanyl-D-alanine (DalaDala) transport via ABC system (periplasm), encoded by (WP_093033474.1 and WP_093036881.1 and WP_093037859.1 and WP_093038056.1 and WP_093038059.1) or (WP_093033477.1 and WP_093036881.1 and WP_093036890.1 and WP_093036953.1 and WP_093037862.1) or (WP_093033477.1 and WP_093036881.1 and WP_093036890.1 and WP_093036953.1 and WP_093038065.1) or (WP_093033477.1 and WP_093036881.1 and WP_093036890.1 and WP_093037854.1 and WP_093037862.1) or (WP_093033477.1 and WP_093036881.1 and WP_093036890.1 and WP_093037854.1 and WP_093038065.1) or (WP_093036881.1 and WP_093036890.1 and WP_093036896.1 and WP_093037854.1 and WP_093037859.1).
- Arsenite [cytosol] + Sodium [periplasm] → Sodium [cytosol] + Arsenite [periplasm]. Arsenite transporter via sodium antiport (periplasm), encoded by WP_093032202.1.
- ATP [cytosol] + H2O [cytosol] + L-Aspartate [periplasm] → ADP [cytosol] + L-Aspartate [cytosol] + H+ [cytosol] + Phosphate [cytosol]. L-aspartate transport via ABC system (periplasm) (EC 3.6.3.21), encoded by WP_093028948.1 and WP_093028950.1 and WP_093028952.1 and WP_093029095.1.
- H+ [periplasm] + Butanol [periplasm] ⇌ H+ [cytosol] + Butanol [cytosol]. Butanol transport via proton symport (periplasm), no gene assigned.
- Butyrate (n-C4:0) [periplasm] + H+ [periplasm] ⇌ Butyrate (n-C4:0) [cytosol] + H+ [cytosol]. Butyrate transport via proton symport, reversible (periplasm), encoded by WP_093029444.1.
- Butyrate (n-C4:0) [periplasm] + Sodium [periplasm] → Butyrate (n-C4:0) [cytosol] + Sodium [cytosol]. Butyrate transport via sodium symport (periplasm), encoded by WP_093029444.1.
- H+ [periplasm] + Benzoate [periplasm] → H+ [cytosol] + Benzoate [cytosol]. Benzoate transport in via proton symport (periplasm), encoded by WP_093034402.1.
- ATP [cytosol] + H2O [cytosol] + Cys-Gly [periplasm] → ADP [cytosol] + Cys-Gly [cytosol] + H+ [cytosol] + Phosphate [cytosol]. L-Cysteinylglycine (Cys-Gly) transport via ABC system (periplasm), encoded by (WP_093033477.1 and WP_093036881.1 and WP_093036890.1 and WP_093036953.1 and WP_093037862.1) or (WP_093033477.1 and WP_093036881.1 and WP_093036890.1 and WP_093036953.1 and WP_093038065.1) or (WP_093033477.1 and WP_093036881.1 and WP_093036890.1 and WP_093037854.1 and WP_093037862.1) or (WP_093033477.1 and WP_093036881.1 and WP_093036890.1 and WP_093037854.1 and WP_093038065.1) or (WP_093036881.1 and WP_093036890.1 and WP_093036896.1 and WP_093037854.1 and WP_093037859.1).
- Choline [periplasm] + H+ [periplasm] → Choline [cytosol] + H+ [cytosol]. Choline transport via proton symport (periplasm), encoded by WP_093037930.1.
- CO2 [periplasm] ⇌ CO2 [cytosol]. CO2 transporter via diffusion (periplasm), spontaneous (no gene).
- L-Cysteine [cytosol] → L-Cysteine [periplasm]. L-cysteine export via facilitated transport, encoded by WP_093027150.1 or WP_093034466.1.
- D-Alanine [periplasm] + H+ [periplasm] → D-Alanine [cytosol] + H+ [cytosol]. D-alanine transport in via proton symport (periplasm), no gene assigned.
- H+ [periplasm] + 1-deoxy-D-xylulose [periplasm] → 1-deoxy-D-xylulose [cytosol] + H+ [cytosol]. 1-deoxy-d-xyluose transport, no gene assigned.
- Ethanol [periplasm] ⇌ Ethanol [cytosol]. Ethanol reversible transport via diffusion (periplasm), spontaneous (no gene).
- ATP [cytosol] + Enterochelin [cytosol] + H2O [cytosol] → ADP [cytosol] + H+ [cytosol] + Phosphate [cytosol] + Enterochelin [periplasm]. Enterochelin transport2 via ABC system periplasm, encoded by WP_093032804.1.
- Ferulate [periplasm] ⇌ Ferulate [cytosol]. Ferulate transport via diffusion   periplasm, no gene assigned.
- D-Gluconate [periplasm] + H+ [periplasm] ⇌ D-Gluconate [cytosol] + H+ [cytosol]. D-gluconate transport via proton symport, reversible (periplasm), no gene assigned.
- D-Glucuronate [periplasm] + H+ [periplasm] ⇌ D-Glucuronate [cytosol] + H+ [cytosol]. D-glucuronate transport via proton symport, reversible (periplasm), no gene assigned.
- ATP [cytosol] + H2O [cytosol] + L-Glutamate [periplasm] → ADP [cytosol] + L-Glutamate [cytosol] + H+ [cytosol] + Phosphate [cytosol]. L-glutamate transport via ABC system (periplasm) (EC 3.6.3.21), encoded by WP_093028948.1 and WP_093028950.1 and WP_093028952.1 and WP_093029095.1.
- L-Glutamate [periplasm] + H+ [periplasm] ⇌ L-Glutamate [cytosol] + H+ [cytosol]. L-glutamate transport via proton symport, reversible (periplasm), no gene assigned.
- L-Glutamate [periplasm] + Sodium [periplasm] → L-Glutamate [cytosol] + Sodium [cytosol]. Na+/glutamate symport (periplasm), encoded by WP_093034160.1.
- Phosphate [cytosol] + Glycerol 3-phosphate [periplasm] → Glycerol 3-phosphate [cytosol] + Phosphate [periplasm]. Glycerol-3-phosphate : phosphate antiporter (periplasm), no gene assigned.
- Glycerol [cytosol] ⇌ Glycerol [periplasm]. Glycerol transport via channel (periplasm), spontaneous (no gene).
- ATP [cytosol] + H2O [cytosol] + Reduced glutathione [periplasm] → ADP [cytosol] + Reduced glutathione [cytosol] + H+ [cytosol] + Phosphate [cytosol]. Reduced glutathione via ABC system (periplasm), encoded by WP_093034817.1 and WP_093034822.1 and WP_093035026.1 and WP_093037188.1.
- H2O [periplasm] ⇌ H2O [cytosol]. H2O transport via diffusion (periplasm), encoded by WP_093029876.1 (can also be spontaneous).
- H+ [periplasm] + Hexanoate (n-C6:0) [periplasm] ⇌ H+ [cytosol] + Hexanoate (n-C6:0) [cytosol]. Hexanoate transport via proton symport, reversible (periplasm), no gene assigned.
- ATP [cytosol] + H2O [cytosol] + L-Histidine [periplasm] → ADP [cytosol] + H+ [cytosol] + L-Histidine [cytosol] + Phosphate [cytosol]. L-histidine transport via ABC system (periplasm) (EC 3.6.3.21), encoded by (WP_093028948.1 and WP_093028950.1 and WP_093028952.1 and WP_093029095.1) or (WP_093030166.1 and WP_093031407.1 and WP_093031410.1 and WP_093031733.1).
- ATP [cytosol] + H2O [cytosol] + L-Isoleucine [periplasm] → ADP [cytosol] + H+ [cytosol] + L-Isoleucine [cytosol] + Phosphate [cytosol]. L-isoleucine transport via ABC system (periplasm), encoded by (WP_093028948.1 and WP_093028950.1 and WP_093028952.1 and WP_093029095.1) or (WP_093026757.1 and WP_093027278.1 and WP_093033415.1 and WP_093038203.1 and WP_093038205.1) or (WP_093026757.1 and WP_093038199.1 and WP_093038201.1 and WP_093038203.1 and WP_093038205.1) or (WP_093026758.1 and WP_093037819.1 and WP_093038199.1 and WP_093038201.1 and WP_093038203.1) or (WP_093026785.1 and WP_093033920.1 and WP_093038199.1 and WP_093038203.1 and WP_093038205.1) or (WP_093026785.1 and WP_093037824.1 and WP_093038199.1 and WP_093038203.1 and WP_093038205.1) or (WP_093026785.1 and WP_093038199.1 and WP_093038201.1 and WP_093038203.1 and WP_093038205.1) or (WP_093032034.1 and WP_093037082.1 and WP_093038199.1 and WP_093038201.1 and WP_093038203.1) or (WP_093032037.1 and WP_093038199.1 and WP_093038201.1 and WP_093038203.1 and WP_093038205.1).
- ATP [cytosol] + H2O [cytosol] + KDO(2)-lipid IV(A) [cytosol] → ADP [cytosol] + H+ [cytosol] + Phosphate [cytosol] + KDO(2)-lipid IV(A) [periplasm]. KDO(2)-lipid IV A transport via ABC system (periplasm), encoded by WP_093029384.1 or WP_093031175.1 or WP_093032482.1.
- ATP [cytosol] + H2O [cytosol] + L-Leucine [periplasm] → ADP [cytosol] + H+ [cytosol] + L-Leucine [cytosol] + Phosphate [cytosol]. L-leucine transport via ABC system (periplasm), encoded by (WP_093028948.1 and WP_093028950.1 and WP_093028952.1 and WP_093029095.1) or (WP_093032037.1 and WP_093038201.1 and WP_093038203.1 and WP_093038205.1) or (WP_093026757.1 and WP_093027278.1 and WP_093033415.1 and WP_093038203.1 and WP_093038205.1) or (WP_093026757.1 and WP_093038199.1 and WP_093038201.1 and WP_093038203.1 and WP_093038205.1) or (WP_093026758.1 and WP_093037819.1 and WP_093038199.1 and WP_093038201.1 and WP_093038203.1) or (WP_093026785.1 and WP_093033920.1 and WP_093038199.1 and WP_093038203.1 and WP_093038205.1) or (WP_093026785.1 and WP_093037824.1 and WP_093038199.1 and WP_093038203.1 and WP_093038205.1) or (WP_093026785.1 and WP_093038199.1 and WP_093038201.1 and WP_093038203.1 and WP_093038205.1) or (WP_093032034.1 and WP_093037082.1 and WP_093038199.1 and WP_093038201.1 and WP_093038203.1) or (WP_093032037.1 and WP_093038199.1 and WP_093038201.1 and WP_093038203.1 and WP_093038205.1).
- Methanol [periplasm] ⇌ Methanol [cytosol]. Methanol reversible transport via diffusion (periplasm), spontaneous (no gene).
- ATP [cytosol] + H2O [cytosol] + L-Methionine [periplasm] → ADP [cytosol] + H+ [cytosol] + L-Methionine [cytosol] + Phosphate [cytosol]. L-methionine transport via ABC system (periplasm), encoded by WP_093028948.1 and WP_093028950.1 and WP_093028952.1 and WP_093029095.1.
- ATP [cytosol] + H2O [cytosol] + Methanesulfonate [periplasm] → ADP [cytosol] + H+ [cytosol] + Methanesulfonate [cytosol] + Phosphate [cytosol]. Methanesulfonate transport via ABC system (periplasm), encoded by WP_093035938.1 and WP_093035941.1 and WP_093035944.1.
- ATP [cytosol] + H2O [cytosol] + Nitrate [periplasm] → ADP [cytosol] + H+ [cytosol] + Nitrate [cytosol] + Phosphate [cytosol]. Nitrate transport via ABC system (periplasm) (EC 3.6.3.26), encoded by WP_093037720.1 and WP_093037745.1.
- ATP [cytosol] + H2O [cytosol] + Ornithine [periplasm] → ADP [cytosol] + H+ [cytosol] + Ornithine [cytosol] + Phosphate [cytosol]. Ornithine transport via ABC system (periplasm) (EC 3.6.3.21), encoded by WP_093030166.1 and WP_093031407.1 and WP_093031410.1.
- Formate [cytosol] + Oxalate [periplasm] ⇌ Oxalate [cytosol] + Formate [periplasm]. Oxalate:Formate antiporter (periplasm), encoded by WP_093029248.1.
- ATP [cytosol] + H2O [cytosol] + 1,2-didodecanoyl-sn-glycerol 3-phosphate [cytosol] → ADP [cytosol] + H+ [cytosol] + Phosphate [cytosol] + 1,2-didodecanoyl-sn-glycerol 3-phosphate [periplasm]. Phosphatidate transport via ABC system (n-C12:0, periplasm), encoded by WP_093029384.1 or WP_093031175.1 or WP_093032482.1 or WP_093035285.1.
- ATP [cytosol] + H2O [cytosol] + 1,2-ditetradecanoyl-sn-glycerol 3-phosphate [cytosol] → ADP [cytosol] + H+ [cytosol] + Phosphate [cytosol] + 1,2-ditetradecanoyl-sn-glycerol 3-phosphate [periplasm]. Phosphatidate transport via ABC system (n-C14:0, periplasm), encoded by WP_093029384.1 or WP_093031175.1 or WP_093032482.1 or WP_093035285.1.
- ATP [cytosol] + H2O [cytosol] + 1,2-ditetradec-7-enoyl-sn-glycerol 3-phosphate [cytosol] → ADP [cytosol] + H+ [cytosol] + Phosphate [cytosol] + 1,2-ditetradec-7-enoyl-sn-glycerol 3-phosphate [periplasm]. Phosphatidate transport via ABC system (n-C14:1, periplasm), encoded by WP_093029384.1 or WP_093031175.1 or WP_093032482.1 or WP_093035285.1.
- ATP [cytosol] + H2O [cytosol] + 1,2-dihexadecanoyl-sn-glycerol 3-phosphate [cytosol] → ADP [cytosol] + H+ [cytosol] + Phosphate [cytosol] + 1,2-dihexadecanoyl-sn-glycerol 3-phosphate [periplasm]. Phosphatidate transport via ABC system (n-C16:0, periplasm), encoded by WP_093029384.1 or WP_093031175.1 or WP_093032482.1 or WP_093035285.1.
- ATP [cytosol] + H2O [cytosol] + 1,2-dihexadec-9-enoyl-sn-glycerol 3-phosphate [cytosol] → ADP [cytosol] + H+ [cytosol] + Phosphate [cytosol] + 1,2-dihexadec-9-enoyl-sn-glycerol 3-phosphate [periplasm]. Phosphatidate transport via ABC system (n-C16:1, periplasm), encoded by WP_093029384.1 or WP_093031175.1 or WP_093032482.1 or WP_093035285.1.
- ATP [cytosol] + H2O [cytosol] + 1,2-dioctadecanoyl-sn-glycerol 3-phosphate [cytosol] → ADP [cytosol] + H+ [cytosol] + Phosphate [cytosol] + 1,2-dioctadecanoyl-sn-glycerol 3-phosphate [periplasm]. Phosphatidate transport via ABC system (n-C18:0, periplasm), encoded by WP_093029384.1 or WP_093031175.1 or WP_093032482.1 or WP_093035285.1.
- ATP [cytosol] + H2O [cytosol] + 1,2-dioctadec-11-enoyl-sn-glycerol 3-phosphate [cytosol] → ADP [cytosol] + H+ [cytosol] + Phosphate [cytosol] + 1,2-dioctadec-11-enoyl-sn-glycerol 3-phosphate [periplasm]. Phosphatidate transport via ABC system (n-C18:1, periplasm), encoded by WP_093029384.1 or WP_093031175.1 or WP_093032482.1 or WP_093035285.1.
- ATP [cytosol] + H2O [cytosol] + Phosphatidylethanolamine (didodecanoyl, n-C12:0) [cytosol] → ADP [cytosol] + H+ [cytosol] + Phosphate [cytosol] + Phosphatidylethanolamine (didodecanoyl, n-C12:0) [periplasm]. Phosphatidylethanolamine transport via ABC system (n-C12:0, periplasm), encoded by WP_093029384.1 or WP_093031175.1 or WP_093032482.1 or WP_093035285.1.
- ATP [cytosol] + H2O [cytosol] + Phosphatidylethanolamine (ditetradecanoyl, n-C14:0) [cytosol] → ADP [cytosol] + H+ [cytosol] + Phosphate [cytosol] + Phosphatidylethanolamine (ditetradecanoyl, n-C14:0) [periplasm]. Phosphatidylethanolamine transport via ABC system (n-C14:0, periplasm), encoded by WP_093029384.1 or WP_093031175.1 or WP_093032482.1 or WP_093035285.1.
- ATP [cytosol] + H2O [cytosol] + Phosphatidylethanolamine (ditetradec-7-enoyl, n-C14:1) [cytosol] → ADP [cytosol] + H+ [cytosol] + Phosphate [cytosol] + Phosphatidylethanolamine (ditetradec-7-enoyl, n-C14:1) [periplasm]. Phosphatidylethanolamine transport via ABC system (n-C14:1, periplasm), encoded by WP_093029384.1 or WP_093031175.1 or WP_093032482.1 or WP_093035285.1.
- ATP [cytosol] + H2O [cytosol] + Phosphatidylethanolamine (dihexadecanoyl, n-C16:0) [cytosol] → ADP [cytosol] + H+ [cytosol] + Phosphate [cytosol] + Phosphatidylethanolamine (dihexadecanoyl, n-C16:0) [periplasm]. Phosphatidylethanolamine transport via ABC system (n-C16:0, periplasm), encoded by WP_093029384.1 or WP_093031175.1 or WP_093032482.1 or WP_093035285.1.
- ATP [cytosol] + H2O [cytosol] + Phosphatidylethanolamine (dihexadec-9enoyl, n-C16:1) [cytosol] → ADP [cytosol] + H+ [cytosol] + Phosphate [cytosol] + Phosphatidylethanolamine (dihexadec-9enoyl, n-C16:1) [periplasm]. Phosphatidylethanolamine transport via ABC system (n-C16:1, periplasm), encoded by WP_093029384.1 or WP_093031175.1 or WP_093032482.1 or WP_093035285.1.
- ATP [cytosol] + H2O [cytosol] + Phosphatidylethanolamine (dioctadecanoyl, n-C18:0) [cytosol] → ADP [cytosol] + H+ [cytosol] + Phosphate [cytosol] + Phosphatidylethanolamine (dioctadecanoyl, n-C18:0) [periplasm]. Phosphatidylethanolamine transport via ABC system (n-C18:0, periplasm), encoded by WP_093029384.1 or WP_093031175.1 or WP_093032482.1 or WP_093035285.1.
- ATP [cytosol] + H2O [cytosol] + Phosphatidylethanolamine (dioctadec-11-enoyl, n-C18:1) [cytosol] → ADP [cytosol] + H+ [cytosol] + Phosphate [cytosol] + Phosphatidylethanolamine (dioctadec-11-enoyl, n-C18:1) [periplasm]. Phosphatidylethanolamine transport via ABC system (n-C18:1, periplasm), encoded by WP_093029384.1 or WP_093031175.1 or WP_093032482.1 or WP_093035285.1.
- ATP [cytosol] + H2O [cytosol] + Phosphatidylglycerol (didodecanoyl, n-C12:0) [cytosol] → ADP [cytosol] + H+ [cytosol] + Phosphate [cytosol] + Phosphatidylglycerol (didodecanoyl, n-C12:0) [periplasm]. Phosphatidylglycerol transport via ABC system (n-C12:0, periplasm), encoded by WP_093029384.1 or WP_093031175.1 or WP_093032482.1 or WP_093035285.1.
- ATP [cytosol] + H2O [cytosol] + Phosphatidylglycerol (ditetradecanoyl, n-C14:0) [cytosol] → ADP [cytosol] + H+ [cytosol] + Phosphate [cytosol] + Phosphatidylglycerol (ditetradecanoyl, n-C14:0) [periplasm]. Phosphatidylglycerol transport via ABC system (n-C14:0, periplasm), encoded by WP_093029384.1 or WP_093031175.1 or WP_093032482.1 or WP_093035285.1.
- ATP [cytosol] + H2O [cytosol] + Phosphatidylglycerol (ditetradec-7-enoyl, n-C14:1) [cytosol] → ADP [cytosol] + H+ [cytosol] + Phosphate [cytosol] + Phosphatidylglycerol (ditetradec-7-enoyl, n-C14:1) [periplasm]. Phosphatidylglycerol transport via ABC system (n-C14:1, periplasm), encoded by WP_093029384.1 or WP_093031175.1 or WP_093032482.1 or WP_093035285.1.
- ATP [cytosol] + H2O [cytosol] + Phosphatidylglycerol (dihexadecanoyl, n-C16:0) [cytosol] → ADP [cytosol] + H+ [cytosol] + Phosphate [cytosol] + Phosphatidylglycerol (dihexadecanoyl, n-C16:0) [periplasm]. Phosphatidylglycerol transport via ABC system (n-C16:0, periplasm), encoded by WP_093029384.1 or WP_093031175.1 or WP_093032482.1 or WP_093035285.1.
- ATP [cytosol] + H2O [cytosol] + Phosphatidylglycerol (dihexadec-9-enoyl, n-C16:1) [cytosol] → ADP [cytosol] + H+ [cytosol] + Phosphate [cytosol] + Phosphatidylglycerol (dihexadec-9-enoyl, n-C16:1) [periplasm]. Phosphatidylglycerol transport via ABC system (n-C16:1, periplasm), encoded by WP_093029384.1 or WP_093031175.1 or WP_093032482.1 or WP_093035285.1.
- ATP [cytosol] + H2O [cytosol] + Phosphatidylglycerol (dioctadecanoyl, n-C18:0) [cytosol] → ADP [cytosol] + H+ [cytosol] + Phosphate [cytosol] + Phosphatidylglycerol (dioctadecanoyl, n-C18:0) [periplasm]. Phosphatidylglycerol transport via ABC system (n-C18:0, periplasm), encoded by WP_093029384.1 or WP_093031175.1 or WP_093032482.1 or WP_093035285.1.
- ATP [cytosol] + H2O [cytosol] + Phosphatidylglycerol (dioctadec-11-enoyl, n-C18:1) [cytosol] → ADP [cytosol] + H+ [cytosol] + Phosphate [cytosol] + Phosphatidylglycerol (dioctadec-11-enoyl, n-C18:1) [periplasm]. Phosphatidylglycerol transport via ABC system (n-C18:1, periplasm), encoded by WP_093029384.1 or WP_093031175.1 or WP_093032482.1 or WP_093035285.1.
- ATP [cytosol] + H2O [cytosol] + Phosphatidylglycerophosphate (didodecanoyl, n-C12:0) [cytosol] → ADP [cytosol] + H+ [cytosol] + Phosphate [cytosol] + Phosphatidylglycerophosphate (didodecanoyl, n-C12:0) [periplasm]. Phosphatidylglycerophosphate transport via ABC system (n-C12:0, periplasm), encoded by WP_093029384.1 or WP_093031175.1 or WP_093032482.1 or WP_093035285.1.
- ATP [cytosol] + H2O [cytosol] + Phosphatidylglycerophosphate (ditetradecanoyl, n-C14:0) [cytosol] → ADP [cytosol] + H+ [cytosol] + Phosphate [cytosol] + Phosphatidylglycerophosphate (ditetradecanoyl, n-C14:0) [periplasm]. Phosphatidylglycerophosphate transport via ABC system (n-C14:0, periplasm), encoded by WP_093029384.1 or WP_093031175.1 or WP_093032482.1 or WP_093035285.1.
- ATP [cytosol] + H2O [cytosol] + Phosphatidylglycerophosphate (ditetradec-7-enoyl, n-C14:1) [cytosol] → ADP [cytosol] + H+ [cytosol] + Phosphate [cytosol] + Phosphatidylglycerophosphate (ditetradec-7-enoyl, n-C14:1) [periplasm]. Phosphatidylglycerophosphate transport via ABC system (n-C14:1, periplasm), encoded by WP_093029384.1 or WP_093031175.1 or WP_093032482.1 or WP_093035285.1.
- ATP [cytosol] + H2O [cytosol] + Phosphatidylglycerophosphate (dihexadecanoyl, n-C16:0) [cytosol] → ADP [cytosol] + H+ [cytosol] + Phosphate [cytosol] + Phosphatidylglycerophosphate (dihexadecanoyl, n-C16:0) [periplasm]. Phosphatidylglycerophosphate transport via ABC system (n-C16:0, periplasm), encoded by WP_093029384.1 or WP_093031175.1 or WP_093032482.1 or WP_093035285.1.
- ATP [cytosol] + H2O [cytosol] + Phosphatidylglycerophosphate (dihexadec-9-enoyl, n-C16:1) [cytosol] → ADP [cytosol] + H+ [cytosol] + Phosphate [cytosol] + Phosphatidylglycerophosphate (dihexadec-9-enoyl, n-C16:1) [periplasm]. Phosphatidylglycerophosphate transport via ABC system (n-C16:1, periplasm), encoded by WP_093029384.1 or WP_093031175.1 or WP_093032482.1 or WP_093035285.1.
- ATP [cytosol] + H2O [cytosol] + Phosphatidylglycerophosphate (dioctadecanoyl, n-C18:0) [cytosol] → ADP [cytosol] + H+ [cytosol] + Phosphate [cytosol] + Phosphatidylglycerophosphate (dioctadecanoyl, n-C18:0) [periplasm]. Phosphatidylglycerophosphate transport via ABC system (n-C18:0, periplasm), encoded by WP_093029384.1 or WP_093031175.1 or WP_093032482.1 or WP_093035285.1.
- ATP [cytosol] + H2O [cytosol] + Phosphatidylglycerophosphate (dioctadec-11-enoyl, n-C18:1) [cytosol] → ADP [cytosol] + H+ [cytosol] + Phosphate [cytosol] + Phosphatidylglycerophosphate (dioctadec-11-enoyl, n-C18:1) [periplasm]. Phosphatidylglycerophosphate transport via ABC system (n-C18:1, periplasm), encoded by WP_093029384.1 or WP_093031175.1 or WP_093032482.1 or WP_093035285.1.
- H+ [periplasm] + Propionate (n-C3:0) [periplasm] → H+ [cytosol] + Propionate (n-C3:0) [cytosol]. H+/Propionate symporter (periplasm), encoded by WP_093029444.1.
- Sodium [periplasm] + Propionate (n-C3:0) [periplasm] → Sodium [cytosol] + Propionate (n-C3:0) [cytosol]. Na+/Propionate symporter (periplasm), encoded by WP_093029444.1.
- ATP [cytosol] + H2O [cytosol] + L-Proline [periplasm] → ADP [cytosol] + H+ [cytosol] + Phosphate [cytosol] + L-Proline [cytosol]. L-proline transport via ABC system (periplasm), encoded by WP_093028948.1 and WP_093028950.1 and WP_093028952.1 and WP_093029095.1.
- H+ [periplasm] + L-Proline [periplasm] ⇌ H+ [cytosol] + L-Proline [cytosol]. L-proline reversible transport via proton symport (periplasm), no gene assigned.
- ATP [cytosol] + H2O [cytosol] + L-Prolinylglycine [periplasm] → ADP [cytosol] + H+ [cytosol] + Phosphate [cytosol] + L-Prolinylglycine [cytosol]. L-Prolinylglycine (Pro-Gly) transport via ABC system (periplasm), encoded by (WP_093033477.1 and WP_093036881.1 and WP_093036890.1 and WP_093036953.1 and WP_093037862.1) or (WP_093033477.1 and WP_093036881.1 and WP_093036890.1 and WP_093036953.1 and WP_093038065.1) or (WP_093033477.1 and WP_093036881.1 and WP_093036890.1 and WP_093037854.1 and WP_093037862.1) or (WP_093033477.1 and WP_093036881.1 and WP_093036890.1 and WP_093037854.1 and WP_093038065.1) or (WP_093036881.1 and WP_093036890.1 and WP_093036896.1 and WP_093037854.1 and WP_093037859.1).
- ATP [cytosol] + H2O [cytosol] + Putrescine [periplasm] → ADP [cytosol] + H+ [cytosol] + Phosphate [cytosol] + Putrescine [cytosol]. Putrescine transport via ABC system (periplasm) (EC 3.6.3.31), encoded by WP_093028724.1 or (WP_093028712.1 and WP_093028714.1 and WP_093028716.1 and WP_093028718.1) or (WP_093028714.1 and WP_093028716.1 and WP_093028718.1 and WP_093036001.1) or (WP_093028714.1 and WP_093028716.1 and WP_093028722.1 and WP_093036001.1) or (WP_093028724.1 and WP_093028726.1 and WP_093028728.1 and WP_093028730.1) or (WP_093031524.1 and WP_093031527.1 and WP_093031530.1 and WP_093031533.1) or (WP_093032164.1 and WP_093035997.1 and WP_093036008.1 and WP_093036417.1).
- H+ [periplasm] + Pyruvate [periplasm] ⇌ H+ [cytosol] + Pyruvate [cytosol]. Pyruvate reversible transport via proton symport (periplasm), encoded by WP_093029444.1.
- Sodium [periplasm] + Pyruvate [periplasm] → Sodium [cytosol] + Pyruvate [cytosol]. Pyruvate transport via sodium symport, encoded by WP_093029444.1.
- ATP [cytosol] + H2O [cytosol] + Salmochelin-S4 [cytosol] → ADP [cytosol] + H+ [cytosol] + Phosphate [cytosol] + Salmochelin-S4 [periplasm]. Salmochelin S4 transport via ABC system periplasm, encoded by WP_093032804.1.
- ATP [cytosol] + H2O [cytosol] + Spermidine [periplasm] → ADP [cytosol] + H+ [cytosol] + Phosphate [cytosol] + Spermidine [cytosol]. Spermidine transport via ABC system (periplasm) (EC 3.6.3.31), encoded by (WP_093028724.1 and WP_093028726.1 and WP_093028728.1 and WP_093028730.1) or (WP_093031524.1 and WP_093031527.1 and WP_093031530.1 and WP_093031533.1) or (WP_093032164.1 and WP_093035997.1 and WP_093036008.1 and WP_093036417.1).
- D-tartrate [periplasm] ⇌ D-tartrate [cytosol]. D Tartrate facilitated transport periplasm, no gene assigned.
- ATP [cytosol] + H2O [cytosol] + Taurine [periplasm] → ADP [cytosol] + H+ [cytosol] + Phosphate [cytosol] + Taurine [cytosol]. Taurine transport via ABC system (periplasm) (EC 3.6.3.36), encoded by WP_093035938.1 and WP_093035941.1 and WP_093035944.1.
- ATP [cytosol] + H2O [cytosol] + L-Threonine [periplasm] → ADP [cytosol] + H+ [cytosol] + Phosphate [cytosol] + L-Threonine [cytosol]. L-threonine transport via ABC system (periplasm), encoded by (WP_093026757.1 and WP_093038199.1 and WP_093038201.1 and WP_093038203.1 and WP_093038205.1) or (WP_093026758.1 and WP_093037819.1 and WP_093038199.1 and WP_093038201.1 and WP_093038203.1) or (WP_093026785.1 and WP_093033920.1 and WP_093038199.1 and WP_093038203.1 and WP_093038205.1) or (WP_093026785.1 and WP_093037824.1 and WP_093038199.1 and WP_093038203.1 and WP_093038205.1) or (WP_093026785.1 and WP_093038199.1 and WP_093038201.1 and WP_093038203.1 and WP_093038205.1) or (WP_093032037.1 and WP_093038199.1 and WP_093038201.1 and WP_093038203.1 and WP_093038205.1).
- H+ [periplasm] + L-Tyrosine [periplasm] ⇌ H+ [cytosol] + L-Tyrosine [cytosol]. L-tyrosine reversible transport via proton symport (periplasm), encoded by WP_093028476.1.
- H+ [periplasm] + 4-Hydroxybenzoate [periplasm] ⇌ 4-Hydroxybenzoate [cytosol] + H+ [cytosol]. UHBZ1t LPAREN pp RPAREN, encoded by WP_093034531.1.
- H+ [periplasm] + Uridine [periplasm] ⇌ H+ [cytosol] + Uridine [cytosol]. Uridine transport in via proton symport (periplasm), no gene assigned.
- ATP [cytosol] + H2O [cytosol] + L-Valine [periplasm] → ADP [cytosol] + H+ [cytosol] + Phosphate [cytosol] + L-Valine [cytosol]. L-valine transport via ABC system (periplasm), encoded by (WP_093028948.1 and WP_093028950.1 and WP_093028952.1 and WP_093029095.1) or (WP_093026757.1 and WP_093027278.1 and WP_093033415.1 and WP_093038203.1 and WP_093038205.1) or (WP_093026757.1 and WP_093038199.1 and WP_093038201.1 and WP_093038203.1 and WP_093038205.1) or (WP_093026758.1 and WP_093037819.1 and WP_093038199.1 and WP_093038201.1 and WP_093038203.1) or (WP_093026785.1 and WP_093033920.1 and WP_093038199.1 and WP_093038203.1 and WP_093038205.1) or (WP_093026785.1 and WP_093037824.1 and WP_093038199.1 and WP_093038203.1 and WP_093038205.1) or (WP_093026785.1 and WP_093038199.1 and WP_093038201.1 and WP_093038203.1 and WP_093038205.1) or (WP_093032034.1 and WP_093037082.1 and WP_093038199.1 and WP_093038201.1 and WP_093038203.1) or (WP_093032037.1 and WP_093038199.1 and WP_093038201.1 and WP_093038203.1 and WP_093038205.1).
- ATP [cytosol] + H2O [cytosol] + D-Xylose [periplasm] → ADP [cytosol] + H+ [cytosol] + Phosphate [cytosol] + D-Xylose [cytosol]. D-xylose transport via ABC system (periplasm), encoded by WP_093028218.1 and WP_093030651.1 and WP_093030654.1.
- H+ [periplasm] + L-Xylulose [periplasm] → H+ [cytosol] + L-Xylulose [cytosol]. L-xylulose transport in via proton symport (periplasm), encoded by (WP_093029530.1 and WP_093029722.1 and WP_093032063.1) or (WP_093029722.1 and WP_093032063.1 and WP_093037521.1).
- ATP [cytosol] + H2O [cytosol] + L-Arginine [periplasm] → ADP [cytosol] + L-Arginine [cytosol] + H+ [cytosol] + Phosphate [cytosol]. L-arginine transport via ABC system (periplasm) (EC 3.6.3.21), encoded by (WP_093030166.1 and WP_093031407.1 and WP_093031410.1) or (WP_093028948.1 and WP_093028950.1 and WP_093028952.1 and WP_093029095.1).
- L-Arginine [cytosol] + H+ [periplasm] → H+ [cytosol] + L-Arginine [periplasm]. L-arginine transport out via proton antiport (cytoplasm to periplasm), encoded by WP_093035140.1.
- H+ [periplasm] + Arsenate [periplasm] ⇌ Arsenate [cytosol] + H+ [cytosol]. Arsenate reversible transport via symport (periplasm), no gene assigned.
- Arsenate [cytosol] + Sodium [periplasm] → Sodium [cytosol] + Arsenate [periplasm]. Arsenate transporter via sodium antiport (periplasm), encoded by WP_093032202.1.
- ATP [cytosol] + H2O [cytosol] + Chromate [periplasm] → ADP [cytosol] + H+ [cytosol] + Phosphate [cytosol] + Chromate [cytosol]. Chromate transport via ABC system (periplasm), no gene assigned.
- H+ [periplasm] + Chromate [cytosol] → H+ [cytosol] + Chromate [periplasm]. Chromate transport out via proton antiport (cytoplasm to periplasm), encoded by WP_093033243.1.
- H+ [periplasm] + D Arabinose [periplasm] → H+ [cytosol] + D Arabinose [cytosol]. D-arabinose transport via proton symport (periplasm), no gene assigned.
- H+ [periplasm] + D Arabinose [cytosol] → H+ [cytosol] + D Arabinose [periplasm]. D-arabinose transport via proton antiport (periplasm), encoded by WP_093028916.1.
- H+ [cytosol] + Indole [cytosol] → H+ [periplasm] + Indole [periplasm]. Indole transport via proton symport, irreversible (periplasm), encoded by WP_093029263.1 or (WP_093029265.1 and WP_093032213.1) or (WP_093029265.1 and WP_093030059.1 and WP_093032213.1).
- H+ [periplasm] + Indole [periplasm] ⇌ H+ [cytosol] + Indole [cytosol]. Indole transport via proton symport, reversible (periplasm), no gene assigned.
- ATP [cytosol] + H2O [cytosol] + L-Lysine [periplasm] → ADP [cytosol] + H+ [cytosol] + L-Lysine [cytosol] + Phosphate [cytosol]. L-lysine transport via ABC system (periplasm) (EC 3.6.3.21), encoded by (WP_093030166.1 and WP_093031407.1 and WP_093031410.1) or (WP_093031407.1 and WP_093031410.1 and WP_093031730.1 and WP_093031733.1).
- L-Lysine [cytosol] + H+ [periplasm] → H+ [cytosol] + L-Lysine [periplasm]. L-lysine transport out via proton antiport (cytoplasm to periplasm), encoded by WP_093035140.1 or WP_093035482.1.

Genes: WP_093034531.1, WP_093029444.1, WP_093030370.1, WP_093033474.1, WP_093036881.1, WP_093037859.1, WP_093038056.1, WP_093038059.1, WP_093033477.1, WP_093036890.1, WP_093036953.1, WP_093037862.1, WP_093038065.1, WP_093037854.1, WP_093036896.1, WP_093030166.1, WP_093031407.1, WP_093031410.1, WP_093028948.1, WP_093028950.1, WP_093028952.1, WP_093029095.1, WP_093035140.1, WP_093032202.1, WP_093034402.1, WP_093037930.1, WP_093033243.1, WP_093027150.1, WP_093034466.1, WP_093028916.1, WP_093032804.1, WP_093034160.1, WP_093034817.1, WP_093034822.1, WP_093035026.1, WP_093037188.1, WP_093029876.1, WP_093031733.1, WP_093026757.1, WP_093027278.1, WP_093033415.1, WP_093038203.1, WP_093038205.1, WP_093038199.1, WP_093038201.1, WP_093026758.1, WP_093037819.1, WP_093026785.1, WP_093033920.1, WP_093037824.1, WP_093032034.1, WP_093037082.1, WP_093032037.1, WP_093029263.1, WP_093029265.1, WP_093032213.1, WP_093030059.1, WP_093029384.1, WP_093031175.1, WP_093032482.1, WP_093031730.1, WP_093035482.1, WP_093035938.1, WP_093035941.1, WP_093035944.1, WP_093037720.1, WP_093037745.1, WP_093029248.1, WP_093035285.1, WP_093028724.1, WP_093028712.1, WP_093028714.1, WP_093028716.1, WP_093028718.1, WP_093036001.1, WP_093028722.1, WP_093028726.1, WP_093028728.1, WP_093028730.1, WP_093031524.1, WP_093031527.1, WP_093031530.1, WP_093031533.1, WP_093032164.1, WP_093035997.1, WP_093036008.1, WP_093036417.1, WP_093028476.1, WP_093028218.1, WP_093030651.1, WP_093030654.1, WP_093029530.1, WP_093029722.1, WP_093032063.1, WP_093037521.1

Subsystem: Transport, Inner Membrane